Pathway: Basal transcription factors - Lineus longissimus (bootlace worm)
KEGG pathway llon03022
Organism: Lineus longissimus (bootlace worm) (Eukaryotes > Animals > other Protostomes > Ribbon worms)
Projected from a reference pathway through KEGG orthologs, so not all of it need apply to this organism.
Class: Genetic Information Processing > Transcription

## Genes
  135484104: transcription initiation factor IIA subunit 1-like isoform X1 [K03122]
  135498726: transcription initiation factor IIA subunit 2-like [K03123]
  135501285: transcription initiation factor IIB-like [K03124]
  135485556: uncharacterized protein LOC135485556 [K03120]
  135486220: TATA box-binding protein-like 1 [K03120]
  135493279: transcription initiation factor TFIID subunit 1-like isoform X1 [K03125; EC 2.3.1.48, 2.7.11.1]
  135486594: transcription initiation factor TFIID subunit 2-like [K03128]
  135493568: transcription initiation factor TFIID subunit 7-like [K03132]
  135491215: transcription initiation factor TFIID subunit 8-like [K14649]
  135496816: transcription initiation factor TFIID subunit 10-like [K03134]
  135499454: transcription initiation factor TFIID subunit 5-like [K03130]
  135503137: TAF5-like RNA polymerase II p300/CBP-associated factor-associated factor 65 kDa subunit 5L isoform X1 [K03130]
  135495733: transcription initiation factor TFIID subunit 4-like [K03129]
  135487461: transcription initiation factor TFIID subunit 12-like isoform X1 [K03126]
  135484198: TAF6-like RNA polymerase II p300/CBP-associated factor-associated factor 65 kDa subunit 6L [K03131]
  135494575: transcription initiation factor TFIID subunit 6-like [K03131]
  135494658: transcription initiation factor TFIID subunit 9-like [K14535]
  135492245: transcription initiation factor TFIID subunit 11-like [K03135]
  135488769: transcription initiation factor TFIID subunit 13-like [K03127]
  135488320: general transcription factor IIE subunit 1-like [K03136]
  135498614: transcription initiation factor IIE subunit beta-like [K03137]
  135498777: transcription initiation factor IIE subunit beta-like [K03137]
  135498839: transcription initiation factor IIE subunit beta-like isoform X1 [K03137]
  135499002: transcription initiation factor IIE subunit beta-like isoform X1 [K03137]
  135499041: transcription initiation factor IIE subunit beta-like isoform X1 [K03137]
  135499097: transcription initiation factor IIE subunit beta-like isoform X1 [K03137]
  135499123: transcription initiation factor IIE subunit beta-like isoform X1 [K03137]
  135499124: transcription initiation factor IIE subunit beta-like [K03137]
  135499158: transcription initiation factor IIE subunit beta-like [K03137]
  135499205: transcription initiation factor IIE subunit beta-like [K03137]
  135486391: general transcription factor IIF subunit 1-like isoform X1 [K03138]
  135494488: general transcription factor IIF subunit 2-like [K03139; EC 5.6.2.-]
  135492252: general transcription factor IIH subunit 1-like [K03141]
  135496697: general transcription factor IIH subunit 2-like [K03142]
  135483879: general transcription factor IIH subunit 3-like isoform X1 [K03143]
  135501278: general transcription factor IIH subunit 4-like isoform X1 [K03144]
  135500072: general transcription and DNA repair factor IIH helicase subunit XPB-like [K10843; EC 5.6.2.4]
  135484666: general transcription and DNA repair factor IIH helicase subunit XPD-like [K10844; EC 5.6.2.3]
  135486133: cyclin-dependent kinase 7-like [K02202; EC 2.7.11.22, 2.7.11.23]
  135484217: CDK-activating kinase assembly factor MAT1-like [K10842]
  135498653: cyclin-H-like [K06634]
